MapMan bin: Protein homeostasis > protein quality control > ribosome-associated chaperone activities > NAC chaperone heterodimer
Species: Solanum lycopersicum
Database: MapMan bin assignment (MapMan store resource 539)
Identifier: 19.1.2.1
Parent bin: Protein homeostasis > protein quality control > ribosome-associated chaperone activities
Child terms with annotated genes: Protein homeostasis > protein quality control > ribosome-associated chaperone activities > NAC chaperone heterodimer > subunit alpha (3); Protein homeostasis > protein quality control > ribosome-associated chaperone activities > NAC chaperone heterodimer > subunit beta (3)

Protein homeostasis > protein quality control > ribosome-associated chaperone activities > NAC chaperone heterodimer > subunit alpha (3):
- LOC101252667 (nascent polypeptide-associated complex subunit alpha-like protein 2)
- LOC101251235 (nascent polypeptide-associated complex subunit alpha-like protein 1)
- LOC101260092 (nascent polypeptide-associated complex subunit alpha-like protein 1)

Protein homeostasis > protein quality control > ribosome-associated chaperone activities > NAC chaperone heterodimer > subunit beta (3):
- BTF3 (BTF3-like transcription factor)
- Solyc09g010330
- Solyc06g050640
